A KEGG organism pathway
Organism: Podospora pseudocomata (Eukaryotes > Fungi > Ascomycetes > Sordariomycetes)
Derived from the reference map by orthology, which does not show that the pathway is active here.

[Reaction sequence 1]
(1) Pyruvate => (S)-2-Acetolactate. (S)-2-Acetolactate + CO2 <=> 2 Pyruvate (R00226, EC 2.2.1.6). Catalysed by acetolactate synthase I/II/III large subunit: ILV2 (87908524); acetolactate synthase I/III small subunit: ILV6 (87908845).
(2) (S)-2-Acetolactate <=> 3-Hydroxy-3-methyl-2-oxobutanoic acid (R05071, EC 1.1.1.86). Catalysed by ketol-acid reductoisomerase: ILV5 (87906904).
(3) 3-Hydroxy-3-methyl-2-oxobutanoic acid <=> (R)-2,3-Dihydroxy-3-methylbutanoate. (R)-2,3-Dihydroxy-3-methylbutanoate + NADP+ <=> 3-Hydroxy-3-methyl-2-oxobutanoic acid + NADPH + H+ (R04440, EC 1.1.1.86). Catalysed by ketol-acid reductoisomerase: ILV5.
* Alternative to steps 2-3: (S)-2-Acetolactate => (R)-2,3-Dihydroxy-3-methylbutanoate. (R)-2,3-Dihydroxy-3-methylbutanoate + NADP+ <=> (S)-2-Acetolactate + NADPH + H+ (R04439, EC 1.1.1.86). Catalysed by ketol-acid reductoisomerase: ILV5.
(4) (R)-2,3-Dihydroxy-3-methylbutanoate => 3-Methyl-2-oxobutanoic acid. (R)-2,3-Dihydroxy-3-methylbutanoate <=> 3-Methyl-2-oxobutanoic acid + H2O (R04441, EC 4.2.1.9). Catalysed by dihydroxy-acid dehydratase: ILV3 (87902838), QC762_0115940 (87904204).
(5) 3-Methyl-2-oxobutanoic acid => L-Valine. L-Valine + 2-Oxoglutarate <=> 3-Methyl-2-oxobutanoic acid + L-Glutamate (R01214, EC 2.6.1.42). Catalysed by branched-chain amino acid aminotransferase: QC762_105690 (87904866), QC762_209970 (87907807), BAT2 (87910222).
(6) New starting compound: 2-Oxobutanoate => (S)-2-Aceto-2-hydroxybutanoate. Pyruvate + 2-Oxobutanoate <=> (S)-2-Aceto-2-hydroxybutanoate + CO2 (R08648, EC 2.2.1.6). Catalysed by acetolactate synthase I/II/III large subunit: ILV2; acetolactate synthase I/III small subunit: ILV6.
(7) (S)-2-Aceto-2-hydroxybutanoate <=> (R)-3-Hydroxy-3-methyl-2-oxopentanoate (R05069, EC 1.1.1.86). Catalysed by ketol-acid reductoisomerase: ILV5.
(8) (R)-3-Hydroxy-3-methyl-2-oxopentanoate <=> (R)-2,3-Dihydroxy-3-methylpentanoate. (R)-2,3-Dihydroxy-3-methylpentanoate + NADP+ <=> (R)-3-Hydroxy-3-methyl-2-oxopentanoate + NADPH + H+ (R05068, EC 1.1.1.86). Catalysed by ketol-acid reductoisomerase: ILV5.
(9) (R)-2,3-Dihydroxy-3-methylpentanoate => (S)-3-Methyl-2-oxopentanoic acid. (R)-2,3-Dihydroxy-3-methylpentanoate <=> (S)-3-Methyl-2-oxopentanoic acid + H2O (R05070, EC 4.2.1.9). Catalysed by dihydroxy-acid dehydratase: ILV3, QC762_0115940.
(10) (S)-3-Methyl-2-oxopentanoic acid => L-Isoleucine. L-Isoleucine + 2-Oxoglutarate <=> (S)-3-Methyl-2-oxopentanoic acid + L-Glutamate (R02199, EC 2.6.1.42). Catalysed by branched-chain amino acid aminotransferase: QC762_105690, QC762_209970, BAT2.

[Reaction sequence 2]
(1) 3-Methyl-2-oxobutanoic acid + Acetyl-CoA => alpha-Isopropylmalate. alpha-Isopropylmalate + CoA <=> Acetyl-CoA + 3-Methyl-2-oxobutanoic acid + H2O (R01213, EC 2.3.3.13). Catalysed by 2-isopropylmalate synthase: LEU4 (87906308).
(2) alpha-Isopropylmalate <=> (2R,3S)-3-Isopropylmalate. alpha-Isopropylmalate <=> 2-Isopropylmaleate + H2O (R03968, EC 4.2.1.33). Catalysed by 3-isopropylmalate dehydratase: LEU1 (87908568). Then: (2R,3S)-3-Isopropylmalate <=> 2-Isopropylmaleate + H2O (R04001, EC 4.2.1.33). Catalysed by 3-isopropylmalate dehydratase: LEU1.
(3) (2R,3S)-3-Isopropylmalate => 4-Methyl-2-oxopentanoate. (2R,3S)-3-Isopropylmalate + NAD+ <=> (2S)-2-Isopropyl-3-oxosuccinate + NADH + H+ (R04426, EC 1.1.1.85). Catalysed by 3-isopropylmalate dehydrogenase: LEU2 (87913629). Then: 4-Methyl-2-oxopentanoate + CO2 <=> (2S)-2-Isopropyl-3-oxosuccinate (R01652). Non-enzymatic.

[Further reactions]
* L-Threonine => 2-Oxobutanoate. L-Threonine <=> 2-Oxobutanoate + Ammonia (R00996, EC 4.3.1.19). Catalysed by threonine dehydratase: QC762_201060 (87906905), ILV1 (87910866); L-serine/L-threonine ammonia-lyase: CHA1 (87907391).
* D-erythro-3-Methylmalate => 2-Oxobutanoate. 2-Oxobutanoate + CO2 + NADH + H+ <=> D-erythro-3-Methylmalate + NAD+ (R00994, EC 1.1.1.85). Catalysed by 3-isopropylmalate dehydrogenase: LEU2.
* L-Leucine <=> 4-Methyl-2-oxopentanoate. L-Leucine + 2-Oxoglutarate <=> 4-Methyl-2-oxopentanoate + L-Glutamate (R01090, EC 2.6.1.42). Catalysed by branched-chain amino acid aminotransferase: QC762_105690, QC762_209970, BAT2.

This pathway is Valine, leucine and isoleucine biosynthesis - Podospora pseudocomata.
KEGG pathway ppsd00290
Class: Metabolism > Amino acid metabolism

[Modules complete in this genome]
* Valine/isoleucine biosynthesis, pyruvate => valine / 2-oxobutanoate => isoleucine (M00019)
* Isoleucine biosynthesis, threonine => 2-oxobutanoate => isoleucine (M00570)
* Leucine biosynthesis, 2-oxoisovalerate => 2-oxoisocaproate (M00432)
